A KEGG organism pathway
Organism: Paracoccus mutanolyticus (Prokaryotes > Bacteria > Alphaproteobacteria > Paracoccus)
Derived from the reference map by orthology, which does not show that the pathway is active here.
Only part of this genome's gene assignments is listed here.

[Genes]
- ffs (DPM13_02255): signal recognition particle 4.5S RNA [K01983]
- DPM13_09990: preprotein translocase subunit SecA [K03070; EC 7.4.2.8]
- DPM13_07600: protein-export chaperone SecB [K03071]
- DPM13_06215: preprotein translocase subunit SecE [K03073]
- secF (DPM13_16570): protein translocase subunit SecF [K03074]
- DPM13_06035: preprotein translocase subunit SecY [K03076]
- lepB (DPM13_06340): signal peptidase I [K03100; EC 3.4.21.89]
- DPM13_04540: signal recognition particle-docking protein FtsY [K03110]
- DPM13_17200: sec-independent translocation protein MttA [K03116]
- tatB (DPM13_17205): twin-arginine translocase subunit TatB [K03117]
- tatC (DPM13_17210): twin-arginine translocase subunit TatC [K03118]
- yajC (DPM13_16560): preprotein translocase subunit YajC [K03210]
- DPM13_12040: membrane protein insertase YidC [K03217]

Name of this pathway: Protein export - Paracoccus mutanolyticus
KEGG pathway pmut03060
Class: Genetic Information Processing > Folding, sorting and degradation
